Organism: Sparus aurata. Proteins placed by automatic annotation (unreviewed entries).

Member: phosphatidylinositol-4,5-bisphosphate 3-kinase (EC 2.7.1.153). Genes: pik3ca (A0A671TR63), pik3cd (A0A671U1R0), zgc:158659 (A0A671UL32), pik3cb (A0A671VX98), pik3cg (A0A671WHM2)
  a 1,2-diacyl-sn-glycero-3-phospho-(1D-myo-inositol-4,5-bisphosphate) + ATP = a 1,2-diacyl-sn-glycero-3-phospho-(1D-myo-inositol-3,4,5-trisphosphate) + ADP + H(+) [RHEA:21292]
Member: phosphatidylinositol-4,5-bisphosphate 3-kinase (EC 2.7.1.153); non-specific serine/threonine protein kinase (EC 2.7.11.1); phosphatidylinositol 3-kinase (EC 2.7.1.137); phosphatidylinositol-4-phosphate 3-kinase (EC 2.7.1.154). Genes: pik3cg (A0A671WHU7)
  a 1,2-diacyl-sn-glycero-3-phospho-(1D-myo-inositol-4,5-bisphosphate) + ATP = a 1,2-diacyl-sn-glycero-3-phospho-(1D-myo-inositol-3,4,5-trisphosphate) + ADP + H(+) [RHEA:21292]
  L-seryl-[protein] + ATP = O-phospho-L-seryl-[protein] + ADP + H(+) [RHEA:17989]
  a 1,2-diacyl-sn-glycero-3-phospho-(1D-myo-inositol) + ATP = a 1,2-diacyl-sn-glycero-3-phospho-(1D-myo-inositol-3-phosphate) + ADP + H(+) [RHEA:12709]
  a 1,2-diacyl-sn-glycero-3-phospho-(1D-myo-inositol 4-phosphate) + ATP = a 1,2-diacyl-sn-glycero-3-phospho-(1D-myo-inositol-3,4-bisphosphate) + ADP + H(+) [RHEA:18373]
Member: phosphatidylinositol-4,5-bisphosphate 3-kinase (EC 2.7.1.153); non-specific serine/threonine protein kinase (EC 2.7.11.1); phosphatidylinositol 3-kinase (EC 2.7.1.137). Genes: LOC115572921 (A0A671ULL3)
  a 1,2-diacyl-sn-glycero-3-phospho-(1D-myo-inositol-4,5-bisphosphate) + ATP = a 1,2-diacyl-sn-glycero-3-phospho-(1D-myo-inositol-3,4,5-trisphosphate) + ADP + H(+) [RHEA:21292]
  L-seryl-[protein] + ATP = O-phospho-L-seryl-[protein] + ADP + H(+) [RHEA:17989]
  a 1,2-diacyl-sn-glycero-3-phospho-(1D-myo-inositol) + ATP = a 1,2-diacyl-sn-glycero-3-phospho-(1D-myo-inositol-3-phosphate) + ADP + H(+) [RHEA:12709]
  1-octadecanoyl-2-(5Z,8Z,11Z,14Z)-eicosatetraenoyl-sn-glycero-3-phospho-1D-myo-inositol 4,5-bisphosphate + ATP = 1-octadecanoyl-2-(5Z,8Z,11Z,14Z-eicosatetraenoyl)-sn-glycero-3-phospho-(1D-myo-inositol 3,4,5-triphosphate) + ADP + H(+) [RHEA:43396]
  1,2-dioctanoyl-sn-glycero-3-phospho-(1D-myo-inositol-4,5-bisphosphate) + ATP = 1,2-dioctanoyl-sn-glycero-3-phospho-(1D-myo-inositol-3,4,5-trisphosphate) + ADP + H(+) [RHEA:55632]
Member: phosphatidylinositol-4,5-bisphosphate 3-kinase (EC 2.7.1.153); non-specific serine/threonine protein kinase (EC 2.7.11.1); phosphatidylinositol 3-kinase (EC 2.7.1.137). Genes: pik3ca (A0A671TP29), zgc:158659 (A0A671UL24)
  a 1,2-diacyl-sn-glycero-3-phospho-(1D-myo-inositol-4,5-bisphosphate) + ATP = a 1,2-diacyl-sn-glycero-3-phospho-(1D-myo-inositol-3,4,5-trisphosphate) + ADP + H(+) [RHEA:21292]
  L-seryl-[protein] + ATP = O-phospho-L-seryl-[protein] + ADP + H(+) [RHEA:17989]
  1-octadecanoyl-2-(5Z,8Z,11Z,14Z)-eicosatetraenoyl-sn-glycero-3-phospho-1D-myo-inositol 4,5-bisphosphate + ATP = 1-octadecanoyl-2-(5Z,8Z,11Z,14Z-eicosatetraenoyl)-sn-glycero-3-phospho-(1D-myo-inositol 3,4,5-triphosphate) + ADP + H(+) [RHEA:43396]
  a 1,2-diacyl-sn-glycero-3-phospho-(1D-myo-inositol) + ATP = a 1,2-diacyl-sn-glycero-3-phospho-(1D-myo-inositol-3-phosphate) + ADP + H(+) [RHEA:12709]
  1,2-dioctanoyl-sn-glycero-3-phospho-(1D-myo-inositol-4,5-bisphosphate) + ATP = 1,2-dioctanoyl-sn-glycero-3-phospho-(1D-myo-inositol-3,4,5-trisphosphate) + ADP + H(+) [RHEA:55632]
Member: phosphatidylinositol-4,5-bisphosphate 3-kinase (EC 2.7.1.153). Genes: pik3cd (A0A671TZT3), pik3cb (A0A671VQ62)
  a 1,2-diacyl-sn-glycero-3-phospho-(1D-myo-inositol-4,5-bisphosphate) + ATP = a 1,2-diacyl-sn-glycero-3-phospho-(1D-myo-inositol-3,4,5-trisphosphate) + ADP + H(+) [RHEA:21292]
  1-octadecanoyl-2-(5Z,8Z,11Z,14Z)-eicosatetraenoyl-sn-glycero-3-phospho-1D-myo-inositol 4,5-bisphosphate + ATP = 1-octadecanoyl-2-(5Z,8Z,11Z,14Z-eicosatetraenoyl)-sn-glycero-3-phospho-(1D-myo-inositol 3,4,5-triphosphate) + ADP + H(+) [RHEA:43396]

Pathway: phosphatidylinositol phosphate biosynthesis (phospholipid metabolism) in Sparus aurata.
